Porphyrin metabolism - Camelus ferus (Wild Bactrian camel)
KEGG pathway cfr00860
Organism: Camelus ferus (Wild Bactrian camel) (Eukaryotes > Animals > Mammals > Artiodactyla)
Genes are placed on KEGG's reference pathway by orthology. The organism may not use every step.
Class: Metabolism > Metabolism of cofactors and vitamins

Heme biosynthesis, animals and fungi, glycine => heme (module M00868, complete in this genome):
Step 1: Glycine => 5-Aminolevulinate. Succinyl-CoA + Glycine <=> 5-Aminolevulinate + CoA + CO2 (R00830, EC 2.3.1.37). Catalysed by 5-aminolevulinate synthase: ALAS2 (102505426), ALAS1 (102513811).
Step 2: 5-Aminolevulinate => Porphobilinogen. 2 5-Aminolevulinate <=> Porphobilinogen + 2 H2O (R00036, EC 4.2.1.24). Catalysed by porphobilinogen synthase: ALAD (102515330).
Step 3: Porphobilinogen => Hydroxymethylbilane. 4 Porphobilinogen + H2O <=> Hydroxymethylbilane + 4 Ammonia (R00084, EC 2.5.1.61). Catalysed by hydroxymethylbilane synthase: HMBS (102512649).
Step 4: Hydroxymethylbilane => Uroporphyrinogen III. Hydroxymethylbilane <=> Uroporphyrinogen III + H2O (R03165, EC 4.2.1.75). Catalysed by uroporphyrinogen-III synthase: UROS (102520210).
Step 5: Uroporphyrinogen III => Coproporphyrinogen III. Uroporphyrinogen III <=> Coproporphyrinogen III + 4 CO2 (R03197, EC 4.1.1.37). Catalysed by uroporphyrinogen decarboxylase: UROD (102511689).
Step 6: Coproporphyrinogen III => Protoporphyrinogen IX. Coproporphyrinogen III + Oxygen <=> Protoporphyrinogen IX + 2 CO2 + 2 H2O (R03220, EC 1.3.3.3). Catalysed by coproporphyrinogen III oxidase: CPOX (102516527).
Step 7: Protoporphyrinogen IX => Protoporphyrin. Protoporphyrinogen IX + 3 Oxygen <=> Protoporphyrin + 3 Hydrogen peroxide (R03222, EC 1.3.3.4). Catalysed by protoporphyrinogen/coproporphyrinogen III oxidase: PPOX (102523775).
Step 8: Protoporphyrin => Heme. Protoporphyrin + Fe2+ <=> Heme + 2 H+ (R00310, EC 4.98.1.1). Catalysed by protoporphyrin/coproporphyrin ferrochelatase: FECH (102512920).

Heme biosynthesis, bacteria, glutamyl-tRNA => coproporphyrin III => heme (module M00926, partly present):
Step 1: L-Glutamyl-tRNA(Glu) => (S)-4-Amino-5-oxopentanoate. Reaction R04109. No gene is listed for this step.
Step 2: (S)-4-Amino-5-oxopentanoate => 5-Aminolevulinate. Reaction R02272. No gene is listed for this step.
Step 3: 5-Aminolevulinate => Porphobilinogen. Reaction R00036 (ALAD), as in step 2 of module M00868.
Step 4: Porphobilinogen => Hydroxymethylbilane. Reaction R00084 (HMBS), as in step 3 of module M00868.
Step 5: Hydroxymethylbilane => Uroporphyrinogen III. Reaction R03165 (UROS), as in step 4 of module M00868.
Step 6: Uroporphyrinogen III => Coproporphyrinogen III. Reaction R03197 (UROD), as in step 5 of module M00868.
Step 7: Coproporphyrinogen III => Coproporphyrin III. Coproporphyrinogen III + 3 Oxygen <=> Coproporphyrin III + 3 Hydrogen peroxide (R04178, EC 1.3.3.15). Catalysed by protoporphyrinogen/coproporphyrinogen III oxidase: PPOX.
Step 8: Coproporphyrin III => Fe-coproporphyrin III. Fe-coproporphyrin III + 2 H+ <=> Coproporphyrin III + Fe2+ (R11329, EC 4.99.1.9). Catalysed by protoporphyrin/coproporphyrin ferrochelatase: FECH.
Step 9: Fe-coproporphyrin III => Heme. Reaction R11522. No gene is listed for this step.

Further reactions:
- L-Glutamate => L-Glutamyl-tRNA(Glu). tRNA(Glu) + L-Glutamate + ATP <=> L-Glutamyl-tRNA(Glu) + Diphosphate + AMP (R05578, EC 6.1.1.17). Catalysed by glutamyl-tRNA synthetase: EARS2 (102513224); bifunctional glutamyl/prolyl-tRNA synthetase: EPRS1 (102505041).
- Cob(II)yrinate a,c diamide => Adenosyl cobyrinate a,c diamide. 2 ATP + 2 Cob(II)yrinate a,c diamide + [Reduced NADPH---hemoprotein reductase] <=> 2 Triphosphate + 2 Adenosyl cobyrinate a,c diamide + [Oxidized NADPH---hemoprotein reductase] (R12184, EC 2.5.1.17). Catalysed by cob(I)alamin adenosyltransferase: MMAB (102511267).
- Cob(I)yrinate a,c diamide => Adenosyl cobyrinate a,c diamide. Cob(I)yrinate a,c diamide + ATP <=> Adenosyl cobyrinate a,c diamide + Triphosphate (R05220, EC 2.5.1.17). Catalysed by cob(I)alamin adenosyltransferase: MMAB.
- Uroporphyrinogen I => Coproporphyrinogen I. Uroporphyrinogen I <=> Coproporphyrinogen I + 4 CO2 (R04972, EC 4.1.1.37). Catalysed by uroporphyrinogen decarboxylase: UROD.
- Heme <=> Biliverdin + Fe2+. Heme + 3 [Reduced NADPH---hemoprotein reductase] + 3 Oxygen <=> Biliverdin + CO + Fe2+ + 3 [Oxidized NADPH---hemoprotein reductase] + 3 H2O (R00311, EC 1.14.14.18). Catalysed by heme oxygenase 1: HMOX1 (102505023); heme oxygenase 2: HMOX2 (102503731).
- Fe2+ => Fe3+. Oxygen + 4 Fe2+ + 4 H+ <=> 4 Fe3+ + 2 H2O (R00078, EC 1.16.3.1). Catalysed by ferritin heavy chain: 102505089, FTH1 (102509935), 102517442, 102520806, 102521538, 102523238, 102524052, 116661933, 116662272; ceruloplasmin: 102507268; ferritin light chain: 102504945, 102510151, 102513452, 102516369, 102519249, 102520875, 102524579, 116656827, 116665702; hephaestin: HEPHL1 (102512265); ferritin, mitochondrial: FTMT (102514329); frataxin: FXN (102514206).
- Biliverdin => Bilirubin. Bilirubin + NAD+ <=> Biliverdin + NADH + H+ (R02391, EC 1.3.1.24). Catalysed by biliverdin reductase: BLVRA (102503539); biliverdin reductase / flavin reductase: BLVRB (102522968).
- Bilirubin => Bilirubin beta-diglucuronide. 2 UDP-glucuronate + Bilirubin <=> 2 UDP + Bilirubin beta-diglucuronide (R02389, EC 2.4.1.17). Catalysed by glucuronosyltransferase: 102511510, 102513151, 102519254, 102519496, 102522204, 102523029, 102523709.
- Bilirubin beta-diglucuronide => D-Urobilinogen. Bilirubin beta-diglucuronide + 2 H2O + 3 Reduced acceptor <=> D-Urobilinogen + 2 D-Glucuronate + 3 Acceptor (R04979, EC 3.2.1.31). Catalysed by beta-glucuronidase: GUSB (102506223).
- Biliverdin => Bilirubin. Bilirubin + NADP+ <=> Biliverdin + NADPH + H+ (R02393, EC 1.3.1.24). Catalysed by biliverdin reductase: BLVRA; biliverdin reductase / flavin reductase: BLVRB.
- Heme => Cytochrome c. Cytochrome c <=> Apocytochrome c + Heme (R02480, EC 4.4.1.17). Catalysed by cytochrome c heme-lyase: 102518576.
- Heme => Heme O. Heme + H2O + trans,trans-Farnesyl diphosphate <=> Heme O + Diphosphate (R07411, EC 2.5.1.141). Catalysed by heme o synthase: 102512561.
- Heme O => Heme A. Heme O + H2O + 2 Acceptor <=> Heme A + 2 Reduced acceptor (R07412, EC 1.17.99.9). Catalysed by heme a synthase: COX15 (102504084).
- Cob(I)alamin => Cobamide coenzyme. ATP + Cob(I)alamin <=> Triphosphate + Cobamide coenzyme (R01492, EC 2.5.1.17). Catalysed by cob(I)alamin adenosyltransferase: MMAB.
- Cobinamide => Adenosyl cobinamide. ATP + Cobinamide <=> Triphosphate + Adenosyl cobinamide (R07268, EC 2.5.1.17). Catalysed by cob(I)alamin adenosyltransferase: MMAB.

Modules complete in this genome:
- Heme biosynthesis, animals and fungi, glycine => heme (M00868)
